MapMan bin: RNA processing > organelle machinery > pre-mRNA splicing > mitochondrial RNA splicing > group-II intron splicing > RNA helicase (PMH)
Species: Vaccinium macrocarpon
Database: MapMan bin assignment (PLAZA 5.0)
Identifier: 16.11.4.2.1.4
Parent bin: RNA processing > organelle machinery > pre-mRNA splicing > mitochondrial RNA splicing > group-II intron splicing

Genes assigned to this bin (2):
- vmacro09165
- vmacro09166
